EMBL GEMs Chitinimonas koreensis DSM 17726: Sulfur metabolism
Organism: Chitinimonas koreensis DSM 17726
3 reactions and 3 genes.
The model file names no subsystems; reactions are grouped by the subsystem or pathway that their identifiers have in BiGG, VMH, KEGG or MetaCyc, so a group may be only a fragment of its pathway.

1. Adenosine 5'-phosphosulfate reductase; (APSR), EC 1.8.4.10
   Adenosine 5'-phosphosulfate + Reduced thioredoxin => AMP + 2 H+ + Sulfite + Oxidized thioredoxin  (cytosol)
   Genes: WP_028444446.1

2. Sulfite reductase (NADPH2) (SULRi), EC 1.8.1.2
   5 H+ + 3 NADPH + Sulfite => 3 H2O + Hydrogen sulfide + 3 NADP+  (cytosol)
   Genes: WP_028445002.1 and WP_084300587.1

3. Metanesulfonate reductase  NADPH2 (MSULR), EC 1.8.2.2
   3 H2O + 3 NADP+ + Methanethiol <=> 4 H+ + Methanesulfonate + 3 NADPH  (cytosol)